Fatty Acid Metabolism in Clostridium grantii DSM 8605
Subsystem of EMBL GEMs Clostridium grantii DSM 8605, a genome-scale metabolic model of Clostridium grantii DSM 8605. It holds 3 reactions.
The model file names no subsystems; reactions are grouped by the subsystem or pathway that their identifiers have in BiGG, VMH, KEGG or MetaCyc, so a group may be only a fragment of its pathway.

1. FAO10
   ATP + 9 CoA + 7 FAD + 8 H2O + 8 NAD+ + Octadecenoate (n-C18:1) => 9 Acetyl-CoA + AMP + 7 FADH2 + 8 H+ + 8 NADH + Diphosphate  (cytosol)

2. FAO11
   ATP + 8 CoA + 6 FAD + 7 H2O + Hexadecenoate (n-C16:1) + 7 NAD+ => 8 Acetyl-CoA + AMP + 6 FADH2 + 7 H+ + 7 NADH + Diphosphate  (cytosol)

3. Fatty acid oxidation (octadecanoate)
   ATP + 9 CoA + 8 FAD + 8 H2O + 8 NAD+ + Octadecanoate (n-C18:0) => 9 Acetyl-CoA + AMP + 8 FADH2 + 8 H+ + 8 NADH + Diphosphate  (cytosol)